Pyridoxal 5'-phosphate salvage in Schizopora paradoxa

Class: Cofactor metabolism. Proteins placed by automatic annotation (unreviewed entries).

Other members. Genes: SCHPADRAFT_913943 (A0A0H2RYD4)
